MapMan bin: Photosynthesis > photophosphorylation > ATP synthase complex > peripheral CF1 subcomplex > subunit gamma
Species: Quercus lobata
Database: MapMan bin assignment (PLAZA 5.0)
Identifier: 1.1.9.2.3
Parent bin: Photosynthesis > photophosphorylation > ATP synthase complex > peripheral CF1 subcomplex

Genes assigned to this bin (2):
- ATPC1 (ATPase, F1 complex, gamma subunit protein)
- LOC115958612 (ATP synthase gamma chain, chloroplastic-like)
